Organism: Thermotalea metallivorans. Proteins placed by automatic annotation (unreviewed entries).

Sub-pathway: 7,8-dihydroneopterin triphosphate from GTP
Step 1 of 1: GTP cyclohydrolase I (EC 3.5.4.16). Genes: folE (AN619_19720, A0A140L377)
  GTP + H2O = 7,8-dihydroneopterin 3'-triphosphate + formate + H(+) [RHEA:17473]

Pathway: 7,8-dihydroneopterin triphosphate biosynthesis (cofactor biosynthesis) in Thermotalea metallivorans.
